One subsystem of Pdigitatum (Penicillium-GEMs), a genome-scale metabolic model of Penicillium digitatum: 6 reactions and 1 gene.
The model file names no subsystems; reactions are grouped by the subsystem or pathway that their identifiers have in BiGG, VMH, KEGG or MetaCyc, so a group may be only a fragment of its pathway.

1. no name ENZRXN-21692
   malonyl-CoA + a hexanoyl-[acyl-carrier-protein] + H+ -> a 3-oxo-octanoyl-[acp] + CO2 + CoA  (CCO-CYTOSOL)
   Genes: 5439

2. no name ENZRXN-15300
   H+ + malonyl-CoA + a decanoyl-[acp] -> CoA + a 3-oxo-dodecanoyl-[acp] + CO2  (CCO-CYTOSOL)
   Genes: 5439

3. no name ENZRXN-21695
   malonyl-CoA + a dodecanoyl-[acp] + H+ -> CoA + a 3-oxo-myristoyl-[acp] + CO2  (CCO-CYTOSOL)
   Genes: 5439

4. no name ENZRXN-15302
   a myristoyl-[acp] + malonyl-CoA + H+ -> CoA + CO2 + a 3-oxo-palmitoyl-[acp]  (CCO-CYTOSOL)
   Genes: 5439

5. no name ENZRXN-15299
   an octanoyl-[acp] + H+ + malonyl-CoA -> CoA + a 3-oxo-decanoyl-[acp] + CO2  (CCO-CYTOSOL)
   Genes: 5439

6. no name ENZRXN-15297
   a butyryl-[acp] + malonyl-CoA + H+ -> a 3-oxo-hexanoyl-[acp] + CO2 + CoA  (CCO-CYTOSOL)
   Genes: 5439

Subsystem: palmitate biosynthesis I (animals and fungi)